Pathway: alpha-Linolenic acid metabolism - Pseudomonas piscis
KEGG pathway ppii00592
Organism: Pseudomonas piscis (Prokaryotes > Bacteria > other Gammaproteobacteria > Pseudomonas)
Genes are placed on KEGG's reference pathway by orthology. The organism may not use every step.
Class: Metabolism > Lipid metabolism

Reactions:
3-Oxo-OPC8-CoA => OPC6-CoA. OPC6-CoA + Acetyl-CoA <=> CoA + 3-Oxo-OPC8-CoA (R07891, EC 2.3.1.16). Catalysed by acetyl-CoA acyltransferase: fadA (QL104_10240), QL104_22465.
3-Oxo-OPC6-CoA => OPC4-CoA. OPC4-CoA + Acetyl-CoA <=> CoA + 3-Oxo-OPC6-CoA (R07895, EC 2.3.1.16). Catalysed by acetyl-CoA acyltransferase: fadA, QL104_22465.
3-Oxo-OPC4-CoA => (+)-7-Isojasmonic acid CoA. (+)-7-Isojasmonic acid CoA + Acetyl-CoA <=> CoA + 3-Oxo-OPC4-CoA (R07899, EC 2.3.1.16). Catalysed by acetyl-CoA acyltransferase: fadA, QL104_22465.
